Organism: Rattus norvegicus (translated from human by orthology)
Evidence: text mining, prediction, high-throughput screens or automatic expansion of pathway diagrams; not curated as such by hand

Text-mined or predicted regulation:
- Transcription factors without a cited paper, each regulates transcription of [this gene product]: A0A8I5ZMQ8, A6IHU9, Egr1, Esr1, Ets1, Foxa1, Foxp1, Gata2, Gata3, Hnf4a, Mitf, Prdm14, Tfap2c [PAZAR, DoRothEA confidence D]; A6IXY6, E2f6, Max [ENCODE-proximal]; Tp53 [HOCOMOCO, JASPAR, PAZAR, DoRothEA confidence C]

Target: A6JK16
Identifier: A6JK16